# Other types of O-glycan biosynthesis - Chrysemys picta (western painted turtle)
KEGG pathway cpic00514
Organism: Chrysemys picta (western painted turtle) (Eukaryotes > Animals > Reptiles > Testudines)
Derived from the reference map by orthology, which does not show that the pathway is active here.
Class: Metabolism > Glycan biosynthesis and metabolism

## Reactions
  UDP-alpha-D-galactose + Procollagen 5-hydroxy-L-lysine <=> UDP + 5-(D-Galactosyloxy)-L-lysine-procollagen (R03380, EC 2.4.1.50). Catalysed by collagen beta-1,O-galactosyltransferase: COLGALT2 (101931851), COLGALT1 (101949377); lysyl hydroxylase/galactosyltransferase/glucosyltransferase: PLOD3 (101943910).
  UDP-glucose + 5-(D-Galactosyloxy)-L-lysine-procollagen <=> UDP + 1,2-D-Glucosyl-5-D-(galactosyloxy)-L-lysine-procollagen (R04491, EC 2.4.1.66). Catalysed by lysyl hydroxylase/galactosyltransferase/glucosyltransferase: PLOD3.
  UDP-N-acetyl-D-galactosamine + [Protein]-L-serine <=> UDP + Tn antigen (R05907, EC 2.4.1.41). Catalysed by polypeptide N-acetylgalactosaminyltransferase: GALNT10 (101935103), GALNT8 (101937314), GALNT17 (101938067), GALNTL6 (101938656), GALNT7 (101939117), GALNT5 (101939556), GALNT18 (101941144), GALNT15 (101941207), GALNT13 (101941398), GALNT3 (101943370), GALNT2 (101944636), GALNT1 (101947767), GALNT16 (101947889), GALNT9 (101948144), GALNT12 (101948251), GALNT6 (101952155), GALNT14 (101952391), GALNT11 (101952682), GALNT4 (101953732).
  UDP-D-galactose + Tn antigen <=> UDP + Thomsen-Friedenreich antigen (R05908, EC 2.4.1.122). Catalysed by glycoprotein-N-acetylgalactosamine 3-beta-galactosyltransferase: 101931210, C1GALT1 (101942937), 101945118; C1GALT1-specific chaperone 1: C1GALT1C1 (101934734).
  Dolichyl phosphate D-mannose + [Protein]-L-serine <=> Dolichyl phosphate + G13027 (R07620, EC 2.4.1.109). Catalysed by dolichyl-phosphate-mannose-protein mannosyltransferase: POMT2 (101946329), POMT1 (101953904).
  UDP-D-xylose + G13051 <=> UDP + G03532 (R09290, EC 2.4.2.42). Catalysed by UDP-D-xylose:beta-D-glucoside alpha-1,3-D-xylosyltransferase: GXYLT2 (101938422), GXYLT1 (101951340).
  GDP-L-fucose + [Protein]-L-serine <=> GDP + G13052 (R09295, EC 2.4.1.221). Catalysed by peptide-O-fucosyltransferase: POFUT2 (101939997), POFUT1 (101947437).
  UDP-N-acetyl-D-glucosamine + G13052 <=> UDP + G13053 (R09296, EC 2.4.1.222). Catalysed by fringe: MFNG (101934811), RFNG (101940585), LFNG (101950276).
  CMP-N-acetylneuraminate + G13054 <=> CMP + G05914 (R09297, EC 2.4.3.6). Catalysed by N-acetyllactosaminide alpha-2,3-sialyltransferase (sialyltransferase 6): ST3GAL3 (101943704).
  CMP-N-acetylneuraminate + G13054 <=> CMP + G10982 (R09298, EC 2.4.3.1). Catalysed by beta-galactoside alpha-2,6-sialyltransferase (sialyltransferase 1): 101939719, ST6GAL1 (101943605); beta-galactoside alpha-2,6-sialyltransferase (sialyltransferase 2): ST6GAL2 (101950728).
  UDP-D-galactose + G13053 <=> UDP + G13054 (R09299, EC 2.4.1.-). Catalysed by beta-1,4-galactosyltransferase 1: B4GALT1 (101932379); beta-1,4-galactosyltransferase 2: B4GALT2 (101945883); beta-1,4-galactosyltransferase 3: 101933315, 101952944, B4GALT3 (101953612).
  UDP-N-acetyl-D-glucosamine + [Protein]-L-serine <=> UDP + G12573 (R09304, EC 2.4.1.255). Catalysed by protein O-GlcNAc transferase: OGT (101937402); EGF domain-specific O-GlcNAc transferase: EOGT (101947597).
  UDP-D-glucose + [Protein]-L-serine <=> UDP + G13051 (R09315, EC 2.4.1.376). Catalysed by EGF-domain serine glucosyl/xylosyltransferase: POGLUT1 (101932750).
  UDP-D-glucose + G13052 <=> UDP + G10981 (R09316, EC 2.4.1.-). Catalysed by UDP-glucose:O-linked fucose beta-1,3-glucosyltransferase: B3GLCT (101939327).
  UDP-D-xylose + G03532 <=> UDP + G10913 (R12637, EC 2.4.2.62). Catalysed by xylosyl alpha-1,3-xylosyltransferase: XXYLT1 (101933120).

## Other genes on the map
  POFUT3 (101933727): alpha-(1,3)-fucosyltransferase 10 [K09669; EC 2.4.1.221]
  POFUT4 (101936506): peptide-O-fucosyltransferase [K11257; EC 2.4.1.221]
